A KEGG organism pathway
Organism: Serratia odorifera (Prokaryotes > Bacteria > Enterobacteria > Serratia)
Derived from the reference map by orthology, which does not show that the pathway is active here.

## Reaction sequence 1
1) Phosphatidate => CDP-diacylglycerol. CTP + Phosphatidate <=> Diphosphate + CDP-diacylglycerol (R01799, EC 2.7.7.41). Catalysed by phosphatidate cytidylyltransferase: cdsA (NCTC11214_02858).
2) CDP-diacylglycerol => Phosphatidylserine. CDP-diacylglycerol + L-Serine <=> CMP + Phosphatidylserine (R01800, EC 2.7.8.8). Catalysed by CDP-diacylglycerol---serine O-phosphatidyltransferase: pssA (NCTC11214_02904).
3) Phosphatidylserine => Phosphatidylethanolamine. Phosphatidylserine <=> Phosphatidylethanolamine + CO2 (R02055, EC 4.1.1.65). Catalysed by phosphatidylserine decarboxylase: psd (NCTC11214_01185).

## Further reactions
  1,2-Diacyl-sn-glycerol => Phosphatidate. ATP + 1,2-Diacyl-sn-glycerol <=> ADP + Phosphatidate (R02240, EC 2.7.1.107). Catalysed by diacylglycerol kinase (ATP): dgkA (NCTC11214_02147).
  Phosphatidylcholine => Choline phosphate + 1,2-Diacyl-sn-glycerol. Phosphatidylcholine + H2O <=> 1,2-Diacyl-sn-glycerol + Choline phosphate (R01312, EC 3.1.4.3). Catalysed by phospholipase C: plcN (NCTC11214_02444).
  Phosphatidylcholine => 1-Acyl-sn-glycero-3-phosphocholine. Phosphatidylcholine + H2O <=> 1-Acyl-sn-glycero-3-phosphocholine + Fatty acid (R01315, EC 3.1.1.4). Catalysed by phospholipase A1/A2: pldA (NCTC11214_01958).
  Phosphatidylcholine => 2-Acyl-sn-glycero-3-phosphocholine. Phosphatidylcholine + H2O <=> 2-Acyl-sn-glycero-3-phosphocholine + Fatty acid (R01316, EC 3.1.1.32). Catalysed by phospholipase A1/A2: pldA; cGAMP-activated phospholipase: NCTC11214_03534.
  sn-Glycero-3-phosphocholine => sn-Glycerol 3-phosphate + Choline. sn-Glycero-3-phosphocholine + H2O <=> Choline + sn-Glycerol 3-phosphate (R01030, EC 3.1.4.46). Catalysed by glycerophosphoryl diester phosphodiesterase: glpQ (NCTC11214_01964), ugpQ_2 (NCTC11214_02022).
  sn-Glycerol 3-phosphate <=> Glycerone phosphate. sn-Glycerol 3-phosphate + NAD+ <=> Glycerone phosphate + NADH + H+ (R00842, EC 1.1.1.94). Catalysed by glycerol-3-phosphate dehydrogenase (NAD(P)+): gpsA (NCTC11214_01603).
  1-Acyl-sn-glycerol 3-phosphate => Phosphatidate. Phosphatidate + CoA <=> 1-Acyl-sn-glycerol 3-phosphate + Acyl-CoA (R02241, EC 2.3.1.51). Catalysed by 1-acyl-sn-glycerol-3-phosphate acyltransferase: plsC (NCTC11214_02420).
  sn-Glycerol 3-phosphate <=> Glycerone phosphate. sn-Glycerol 3-phosphate + NADP+ <=> Glycerone phosphate + NADPH + H+ (R00844, EC 1.1.1.94). Catalysed by glycerol-3-phosphate dehydrogenase (NAD(P)+): gpsA.
  sn-Glycerol 3-phosphate <=> Glycerone phosphate. sn-Glycerol 3-phosphate + FAD <=> Glycerone phosphate + FADH2 (R00848, EC 1.1.5.3). Catalysed by glycerol-3-phosphate dehydrogenase: glpD_1 (NCTC11214_01400), glpD_2 (NCTC11214_01401), glpA (NCTC11214_01967); glycerol-3-phosphate dehydrogenase subunit B: glpB (NCTC11214_01968); glycerol-3-phosphate dehydrogenase subunit C: glpC (NCTC11214_01969).
  sn-Glycerol 3-phosphate => 1-Acyl-sn-glycerol 3-phosphate. sn-Glycerol 3-phosphate + Acyl-CoA <=> 1-Acyl-sn-glycerol 3-phosphate + CoA (R00851, EC 2.3.1.15). Catalysed by glycerol-3-phosphate O-acyltransferase: plsB (NCTC11214_02146).
  sn-Glycerol 3-phosphate => 1-Acyl-sn-glycerol 3-phosphate. Acyl phosphate + sn-Glycerol 3-phosphate <=> 1-Acyl-sn-glycerol 3-phosphate + Orthophosphate (R12241, EC 2.3.1.275). Catalysed by acyl phosphate:glycerol-3-phosphate acyltransferase: plsY (NCTC11214_02387).
  Phosphatidylserine => 2-Acyl-sn-glycero-3-phosphoserine. Phosphatidylserine + H2O <=> 2-Acyl-sn-glycero-3-phosphoserine + Fatty acid (R04034, EC 3.1.1.32). Catalysed by phospholipase A1/A2: pldA; cGAMP-activated phospholipase: NCTC11214_03534.
  Phosphatidylethanolamine => Ethanolamine phosphate + 1,2-Diacyl-sn-glycerol. Phosphatidylethanolamine + H2O <=> 1,2-Diacyl-sn-glycerol + Ethanolamine phosphate (R02052, EC 3.1.4.3). Catalysed by phospholipase C: plcN.
  Phosphatidylethanolamine => 1-Acyl-sn-glycero-3-phosphoethanolamine. Phosphatidylethanolamine + H2O <=> 1-Acyl-sn-glycero-3-phosphoethanolamine + Fatty acid (R02053, EC 3.1.1.4). Catalysed by phospholipase A1/A2: pldA.
  sn-Glycero-3-phosphoethanolamine => Ethanolamine + sn-Glycerol 3-phosphate. sn-Glycero-3-phosphoethanolamine + H2O <=> Ethanolamine + sn-Glycerol 3-phosphate (R01470, EC 3.1.4.46). Catalysed by glycerophosphoryl diester phosphodiesterase: glpQ, ugpQ_2.
  Phosphatidylethanolamine => 2-Acyl-sn-glycero-3-phosphoethanolamine. Phosphatidylethanolamine + H2O <=> 2-Acyl-sn-glycero-3-phosphoethanolamine + Fatty acid (R02054, EC 3.1.1.32). Catalysed by phospholipase A1/A2: pldA; cGAMP-activated phospholipase: NCTC11214_03534.
  2-Acyl-sn-glycero-3-phosphoethanolamine => Phosphatidylethanolamine. Acyl-[acyl-carrier protein] + 2-Acyl-sn-glycero-3-phosphoethanolamine <=> Acyl-carrier protein + Phosphatidylethanolamine (R04864, EC 2.3.1.40). Catalysed by acyl-[acyl-carrier-protein]-phospholipid O-acyltransferase / long-chain-fatty-acid--[acyl-carrier-protein] ligase: aas (NCTC11214_02796).
  CDP-diacylglycerol => Phosphatidate. CDP-diacylglycerol + H2O <=> CMP + Phosphatidate (R01797, EC 3.6.1.26). Catalysed by CDP-diacylglycerol pyrophosphatase: cdh (NCTC11214_01470).
  CDP-diacylglycerol => Phosphatidylglycerophosphate. CDP-diacylglycerol + sn-Glycerol 3-phosphate <=> CMP + Phosphatidylglycerophosphate (R01801, EC 2.7.8.5). Catalysed by CDP-diacylglycerol---glycerol-3-phosphate 3-phosphatidyltransferase: pgsA (NCTC11214_04992).
  Phosphatidylglycerophosphate => Phosphatidylglycerol. Phosphatidylglycerophosphate + H2O <=> Phosphatidylglycerol + Orthophosphate (R02029, EC 3.1.3.27). Catalysed by phosphatidylglycerophosphatase A: pgpA (NCTC11214_00427); phosphatidylglycerophosphatase B: pgpB (NCTC11214_04228); phosphatidylglycerophosphatase C: NCTC11214_03005.
  Phosphatidylglycerol => 1,2-Diacyl-sn-glycerol + 1,2-Diacyl-sn-glycerol. Phosphatidylglycerol + H2O <=> 1,2-Diacyl-sn-glycerol + sn-Glycerol 3-phosphate (R02027, EC 3.1.4.3). Catalysed by phospholipase C: plcN.
  Phosphatidylglycerol => Cardiolipin. 2 Phosphatidylglycerol <=> Cardiolipin + Glycerol (R07390, EC 2.7.8.-). Catalysed by cardiolipin synthase A/B: cls_2 (NCTC11214_04191).

## Other genes on the map
  NCTC11214_01962: lysophospholipase L2 [K01048; EC 3.1.1.5]

This pathway is Glycerophospholipid metabolism - Serratia odorifera.
KEGG pathway sof00564
Class: Metabolism > Lipid metabolism

## Modules complete in this genome
  Phosphatidylethanolamine (PE) biosynthesis, PA => PS => PE (M00093)
